Disease: primary coenzyme Q10 deficiency 7
Species: Mus musculus
Database: Rat Genome Database disease ontology annotations
Description: A primary coenzyme Q10 deficiency that has material basis in an autosomal recessive mutation of the COQ4 gene on chromosome 9q34.11.
Identifier: DOID:0070244
Synonyms: COQ10D7; COQ4-related neonatal encephalomyopathy; neonatal encephalomyopathy-cardiomyopathy-respiratory distress syndrome
Parent terms: is a coenzyme Q10 deficiency disease
Evidence codes: ISO sequence orthology

Genes annotated directly (2):
- Tsc2 (TSC complex subunit 2): ISO from ClinVar PMID:25741868
- Coq4 (coenzyme Q4): ISO from OMIM; ISO from ClinVar PMID:16199547
